# Virion - Herpesvirus - Anoplopoma fimbria (sablefish)
KEGG pathway afb03266
Organism: Anoplopoma fimbria (sablefish) (Eukaryotes > Animals > Fishes > other Teleostei)
Derived from the reference map by orthology, which does not show that the pathway is active here.
Class: Genetic Information Processing > Information processing in viruses

[Genes]
* ide (129092137): insulin-degrading enzyme isoform X1 [K01408; EC 3.4.24.56]
* 129099956: tumor necrosis factor receptor superfamily member 14-like [K05152]
* 129099957: tumor necrosis factor receptor superfamily member 14-like isoform X1 [K05152]
* 129115061: tumor necrosis factor receptor superfamily member 14-like [K05152]
* 129116108: tumor necrosis factor receptor superfamily member 14-like [K05152]
* 129116109: tumor necrosis factor receptor superfamily member 14-like isoform X1 [K05152]
* 129116116: tumor necrosis factor receptor superfamily member 14-like [K05152]
* 129116117: tumor necrosis factor receptor superfamily member 14-like isoform X1 [K05152]
* nectin1b (129094355): LOW QUALITY PROTEIN: nectin cell adhesion molecule 1b [K06081]
* si:ch211-141e20.2 (129105058): nectin-3-like protein isoform X1 [K06081]
* nectin1a (129113938): nectin cell adhesion molecule 1a [K06081]
* itga5 (129100280): LOW QUALITY PROTEIN: integrin alpha-5 [K06484]
* 129105437: integrin alpha-5-like [K06484]
* itgb3b (129091085): integrin beta-3b [K06493]
* 129098443: integrin beta-3-like [K06493]
* 129109531: poliovirus receptor-related protein 2 [K06531]
* igf2r (129106802): cation-independent mannose-6-phosphate receptor [K06564]
